Pathway: Purine metabolism - Qipengyuania psychrotolerans
KEGG pathway qps00230
Organism: Qipengyuania psychrotolerans (Prokaryotes > Bacteria > Alphaproteobacteria > Qipengyuania)
Genes are placed on KEGG's reference pathway by orthology. The organism may not use every step.
Class: Metabolism > Nucleotide metabolism

De novo purine biosynthesis, PRPP + glutamine => IMP (module M00048, complete in this genome):
Step 1: 5-Phospho-alpha-D-ribose 1-diphosphate + L-Glutamine => 5-Phosphoribosylamine. 5-Phosphoribosylamine + Diphosphate + L-Glutamate <=> L-Glutamine + 5-Phospho-alpha-D-ribose 1-diphosphate + H2O (R01072, EC 2.4.2.14). Catalysed by amidophosphoribosyltransferase: purF (K3166_05495).
Step 2: 5-Phosphoribosylamine => 5'-Phosphoribosylglycinamide. ATP + 5-Phosphoribosylamine + Glycine <=> ADP + Orthophosphate + 5'-Phosphoribosylglycinamide (R04144, EC 6.3.4.13). Catalysed by phosphoribosylamine---glycine ligase: purD (K3166_12550).
Step 3: 5'-Phosphoribosylglycinamide => 5'-Phosphoribosyl-N-formylglycinamide. 10-Formyltetrahydrofolate + 5'-Phosphoribosylglycinamide <=> Tetrahydrofolate + 5'-Phosphoribosyl-N-formylglycinamide (R04325, EC 2.1.2.2). Catalysed by phosphoribosylglycinamide formyltransferase 1: purN (K3166_08540). Alternatively: Formate + ATP + 5'-Phosphoribosylglycinamide <=> ADP + Orthophosphate + 5'-Phosphoribosyl-N-formylglycinamide (R06974, EC 6.3.1.21). Catalysed by phosphoribosylglycinamide formyltransferase 2: purT (K3166_11095).
Step 4: 5'-Phosphoribosyl-N-formylglycinamide => 2-(Formamido)-N1-(5'-phosphoribosyl)acetamidine. ATP + 5'-Phosphoribosyl-N-formylglycinamide + L-Glutamine + H2O <=> ADP + Orthophosphate + 2-(Formamido)-N1-(5'-phosphoribosyl)acetamidine + L-Glutamate (R04463, EC 6.3.5.3). Catalysed by phosphoribosylformylglycinamidine synthase subunit PurS: purS (K3166_03420); phosphoribosylformylglycinamidine synthase subunit PurQ / glutaminase: purQ (K3166_03415); phosphoribosylformylglycinamidine synthase subunit PurL: purL (K3166_04880).
Step 5: 2-(Formamido)-N1-(5'-phosphoribosyl)acetamidine => Aminoimidazole ribotide. ATP + 2-(Formamido)-N1-(5'-phosphoribosyl)acetamidine <=> ADP + Orthophosphate + Aminoimidazole ribotide (R04208, EC 6.3.3.1). Catalysed by phosphoribosylformylglycinamidine cyclo-ligase: purM (K3166_08535).
Step 6: Aminoimidazole ribotide => 5-Carboxyamino-1-(5-phospho-D-ribosyl)imidazole. ATP + Aminoimidazole ribotide + HCO3- <=> ADP + Orthophosphate + 5-Carboxyamino-1-(5-phospho-D-ribosyl)imidazole (R07404, EC 6.3.4.18). Catalysed by 5-(carboxyamino)imidazole ribonucleotide synthase: K3166_13270.
Step 7: 5-Carboxyamino-1-(5-phospho-D-ribosyl)imidazole <=> 1-(5-Phospho-D-ribosyl)-5-amino-4-imidazolecarboxylate (R07405, EC 5.4.99.18). Catalysed by 5-(carboxyamino)imidazole ribonucleotide mutase: purE (K3166_13275).
Step 8: 1-(5-Phospho-D-ribosyl)-5-amino-4-imidazolecarboxylate <=> 1-(5'-Phosphoribosyl)-5-amino-4-(N-succinocarboxamide)-imidazole. ATP + 1-(5-Phospho-D-ribosyl)-5-amino-4-imidazolecarboxylate + L-Aspartate <=> ADP + Orthophosphate + 1-(5'-Phosphoribosyl)-5-amino-4-(N-succinocarboxamide)-imidazole (R04591, EC 6.3.2.6). Catalysed by phosphoribosylaminoimidazole-succinocarboxamide synthase: K3166_03435.
Step 9: 1-(5'-Phosphoribosyl)-5-amino-4-(N-succinocarboxamide)-imidazole <=> 1-(5'-Phosphoribosyl)-5-amino-4-imidazolecarboxamide. 1-(5'-Phosphoribosyl)-5-amino-4-(N-succinocarboxamide)-imidazole <=> Fumarate + 1-(5'-Phosphoribosyl)-5-amino-4-imidazolecarboxamide (R04559, EC 4.3.2.2). Catalysed by adenylosuccinate lyase: purB (K3166_04975).
Step 10: 1-(5'-Phosphoribosyl)-5-amino-4-imidazolecarboxamide => 1-(5'-Phosphoribosyl)-5-formamido-4-imidazolecarboxamide. 10-Formyltetrahydrofolate + 1-(5'-Phosphoribosyl)-5-amino-4-imidazolecarboxamide <=> Tetrahydrofolate + 1-(5'-Phosphoribosyl)-5-formamido-4-imidazolecarboxamide (R04560, EC 2.1.2.3). Catalysed by phosphoribosylaminoimidazolecarboxamide formyltransferase / IMP cyclohydrolase: purH (K3166_12390).
Step 11: 1-(5'-Phosphoribosyl)-5-formamido-4-imidazolecarboxamide <=> IMP. IMP + H2O <=> 1-(5'-Phosphoribosyl)-5-formamido-4-imidazolecarboxamide (R01127, EC 3.5.4.10). Catalysed by phosphoribosylaminoimidazolecarboxamide formyltransferase / IMP cyclohydrolase: purH.

Adenine ribonucleotide degradation, AMP => Urate (module M00958, complete in this genome):
Step 1: AMP => IMP. Reaction R00181. No gene is listed for this step.
Step 2: IMP => Inosine. IMP + H2O <=> Inosine + Orthophosphate (R01126, EC 3.1.3.5). Catalysed by 5'/3'-nucleotidase: surE (K3166_02215).
Step 3: From the substrate of step 1: AMP => Adenosine. AMP + H2O <=> Adenosine + Orthophosphate (R00183, EC 3.1.3.5). Catalysed by 5'/3'-nucleotidase: surE.
Step 4: Adenosine => Inosine. Adenosine + H2O <=> Inosine + Ammonia (R01560, EC 3.5.4.4). Catalysed by purine-nucleoside/S-methyl-5'-thioadenosine phosphorylase / adenosine deaminase: pgeF (K3166_13335).
Step 5: Inosine <=> Hypoxanthine. Inosine + Orthophosphate <=> Hypoxanthine + alpha-D-Ribose 1-phosphate (R01863, EC 2.4.2.1). Catalysed by purine-nucleoside/S-methyl-5'-thioadenosine phosphorylase / adenosine deaminase: pgeF.
Step 6: Hypoxanthine => Xanthine. Hypoxanthine + NAD+ + H2O <=> Xanthine + NADH + H+ (R01768, EC 1.17.1.4). Catalysed by xanthine dehydrogenase YagR molybdenum-binding subunit: K3166_01515; xanthine dehydrogenase YagS FAD-binding subunit: K3166_01510; xanthine dehydrogenase YagT iron-sulfur-binding subunit: K3166_01505.
Step 7: Xanthine => Urate. Xanthine + NAD+ + H2O <=> Urate + NADH + H+ (R02103, EC 1.17.1.4). Catalysed by xanthine dehydrogenase YagR molybdenum-binding subunit: K3166_01515; xanthine dehydrogenase YagS FAD-binding subunit: K3166_01510; xanthine dehydrogenase YagT iron-sulfur-binding subunit: K3166_01505.

Guanine ribonucleotide biosynthesis, IMP => GDP,GTP (module M00050, complete in this genome):
Step 1: IMP => Xanthosine 5'-phosphate. IMP + NAD+ + H2O <=> Xanthosine 5'-phosphate + NADH + H+ (R01130, EC 1.1.1.205). Catalysed by IMP dehydrogenase: guaB (K3166_05425).
Step 2: Xanthosine 5'-phosphate => GMP. ATP + Xanthosine 5'-phosphate + Ammonia <=> AMP + Diphosphate + GMP (R01230, EC 6.3.5.2). Catalysed by GMP synthase (glutamine-hydrolysing): guaA (K3166_11695). Alternatively: ATP + Xanthosine 5'-phosphate + L-Glutamine + H2O <=> AMP + Diphosphate + GMP + L-Glutamate (R01231, EC 6.3.5.2). Catalysed by GMP synthase (glutamine-hydrolysing): guaA.
Step 3: GMP <=> GDP. ATP + GMP <=> ADP + GDP (R00332, EC 2.7.4.8). Catalysed by guanylate kinase: gmk (K3166_01285).
Step 4: GDP <=> GTP. ATP + GDP <=> ADP + GTP (R00330, EC 2.7.4.6). Catalysed by nucleoside-diphosphate kinase: ndk (K3166_08555).

Adenine ribonucleotide biosynthesis, IMP => ADP,ATP (module M00049, complete in this genome):
Step 1: IMP => N6-(1,2-Dicarboxyethyl)-AMP. GTP + IMP + L-Aspartate <=> GDP + Orthophosphate + N6-(1,2-Dicarboxyethyl)-AMP (R01135, EC 6.3.4.4). Catalysed by adenylosuccinate synthase: K3166_03010.
Step 2: N6-(1,2-Dicarboxyethyl)-AMP => AMP. N6-(1,2-Dicarboxyethyl)-AMP <=> Fumarate + AMP (R01083, EC 4.3.2.2). Catalysed by adenylosuccinate lyase: purB.
Step 3: AMP <=> ADP. ATP + AMP <=> 2 ADP (R00127, EC 2.7.4.3). Catalysed by adenylate kinase: K3166_07340.
Step 4: ADP <=> ATP. ATP + NDP <=> ADP + Nucleoside triphosphate (R00331, EC 2.7.4.6). Catalysed by nucleoside-diphosphate kinase: ndk.

Deoxyribonucleotide biosynthesis, ADP/GDP/CDP/UDP => dATP/dGTP/dCTP/dUTP (module M00053, complete in this genome):
Step 1: ADP => dADP. dADP + Thioredoxin disulfide + H2O <=> Thioredoxin + ADP (R02017, EC 1.17.4.1). Catalysed by ribonucleoside-diphosphate reductase alpha chain: K3166_11670; ribonucleoside-diphosphate reductase beta chain: K3166_11655.
Step 2: dADP <=> dATP. ATP + dADP <=> ADP + dATP (R01137, EC 2.7.4.6). Catalysed by nucleoside-diphosphate kinase: ndk.
Step 3: New starting compound: GDP => dGDP. dGDP + Thioredoxin disulfide + H2O <=> GDP + Thioredoxin (R02019, EC 1.17.4.1). Catalysed by ribonucleoside-diphosphate reductase alpha chain: K3166_11670; ribonucleoside-diphosphate reductase beta chain: K3166_11655.
Step 4: dGDP <=> dGTP. ATP + dGDP <=> ADP + dGTP (R01857, EC 2.7.4.6). Catalysed by nucleoside-diphosphate kinase: ndk.
Step 5: New starting compound: CDP => dCDP. dCDP + Thioredoxin disulfide + H2O <=> Thioredoxin + CDP (R02024, EC 1.17.4.1). Catalysed by ribonucleoside-diphosphate reductase alpha chain: K3166_11670; ribonucleoside-diphosphate reductase beta chain: K3166_11655.
Step 6: dCDP => dCTP. ATP + dCDP <=> ADP + dCTP (R02326, EC 2.7.4.6). Catalysed by nucleoside-diphosphate kinase: ndk.
Step 7: New starting compound: UDP => dUDP. dUDP + Thioredoxin disulfide + H2O <=> Thioredoxin + UDP (R02018, EC 1.17.4.1). Catalysed by ribonucleoside-diphosphate reductase alpha chain: K3166_11670; ribonucleoside-diphosphate reductase beta chain: K3166_11655.
Step 8: dUDP => dUTP. ATP + dUDP <=> ADP + dUTP (R02331, EC 2.7.4.6). Catalysed by nucleoside-diphosphate kinase: ndk.

Guanine ribonucleotide degradation, GMP => Urate (module M00959, partly present):
Step 1: GMP => Guanosine. GMP + H2O <=> Guanosine + Orthophosphate (R01227, EC 3.1.3.5). Catalysed by 5'/3'-nucleotidase: surE.
Step 2: Guanosine <=> Guanine. Guanosine + Orthophosphate <=> Guanine + alpha-D-Ribose 1-phosphate (R02147, EC 2.4.2.1). Catalysed by purine-nucleoside/S-methyl-5'-thioadenosine phosphorylase / adenosine deaminase: pgeF.
Step 3: Guanine => Xanthine. Reaction R01676. No gene is listed for this step.
Step 4: Xanthine => Urate. Reaction R02103 (K3166_01515, K3166_01510, K3166_01505), as in step 7 of module M00958.

Further reactions:
  D-Ribose 5-phosphate => 5-Phospho-alpha-D-ribose 1-diphosphate. ATP + D-Ribose 5-phosphate <=> AMP + 5-Phospho-alpha-D-ribose 1-diphosphate (R01049, EC 2.7.6.1). Catalysed by ribose-phosphate pyrophosphokinase: K3166_00065, prs (K3166_01585), K3166_11950.
  1-(5'-Phosphoribosyl)-5-amino-4-imidazolecarboxamide <=> 5-Amino-4-imidazolecarboxyamide. 1-(5'-Phosphoribosyl)-5-amino-4-imidazolecarboxamide + Diphosphate <=> 5-Amino-4-imidazolecarboxyamide + 5-Phospho-alpha-D-ribose 1-diphosphate (R04378, EC 2.4.2.7). Catalysed by adenine phosphoribosyltransferase: K3166_13355.
  AMP => Adenine. AMP + H2O <=> Adenine + D-Ribose 5-phosphate (R00182, EC 3.2.2.4). Catalysed by AMP nucleosidase: K3166_05170.
  dAMP <=> dADP. ATP + dAMP <=> ADP + dADP (R01547, EC 2.7.4.3). Catalysed by adenylate kinase: K3166_07340.
  dAMP <=> Deoxyadenosine. dAMP + H2O <=> Deoxyadenosine + Orthophosphate (R02088, EC 3.1.3.5). Catalysed by 5'/3'-nucleotidase: surE.
  AMP <=> Adenine. AMP + Diphosphate <=> Adenine + 5-Phospho-alpha-D-ribose 1-diphosphate (R00190, EC 2.4.2.7). Catalysed by adenine phosphoribosyltransferase: K3166_13355.
  Adenosine <=> Adenine. Adenosine + Orthophosphate <=> Adenine + alpha-D-Ribose 1-phosphate (R01561, EC 2.4.2.1). Catalysed by purine-nucleoside/S-methyl-5'-thioadenosine phosphorylase / adenosine deaminase: pgeF.
  Xanthosine 5'-phosphate => Xanthosine. Xanthosine 5'-phosphate + H2O <=> Xanthosine + Orthophosphate (R02719, EC 3.1.3.5). Catalysed by 5'/3'-nucleotidase: surE.
  ATP => AMP. ATP + H2O <=> AMP + Diphosphate (R00087, EC 3.6.1.9). Catalysed by nucleoside triphosphate diphosphatase: mazG (K3166_06185).
  ATP => 3',5'-Cyclic AMP. ATP <=> 3',5'-Cyclic AMP + Diphosphate (R00089, EC 4.6.1.1). Catalysed by adenylate cyclase: K3166_10170.
  dGTP => dGMP. dGTP + H2O <=> dGMP + Diphosphate (R01855, EC 3.6.1.-). Catalysed by XTP/dITP diphosphohydrolase: rdgB (K3166_06390).
  dGMP <=> Deoxyguanosine. dGMP + H2O <=> Deoxyguanosine + Orthophosphate (R01968, EC 3.1.3.5). Catalysed by 5'/3'-nucleotidase: surE.
  dGMP <=> dGDP. ATP + dGMP <=> ADP + dGDP (R02090, EC 2.7.4.8). Catalysed by guanylate kinase: gmk.
  N6-Succino-2-amino-2'-deoxyadenylate => dZMP. N6-Succino-2-amino-2'-deoxyadenylate <=> dZMP + Fumarate (R12851, EC 4.3.2.2). Catalysed by adenylosuccinate lyase: purB.
  dZMP => dZDP. dZMP + ATP <=> dZDP + ADP (R12852, EC 2.7.4.8). Catalysed by guanylate kinase: gmk.
  dZDP => dZTP. dZDP + ATP <=> dZTP + ADP (R12853, EC 2.7.4.6). Catalysed by nucleoside-diphosphate kinase: ndk.
  dGTP => Deoxyguanosine. dGTP + H2O <=> Deoxyguanosine + Triphosphate (R01856, EC 3.1.5.1). Catalysed by dGTPase: K3166_03340.
  GTP => GMP. GTP + H2O <=> GMP + Diphosphate (R00426, EC 3.6.1.9). Catalysed by nucleoside triphosphate diphosphatase: mazG.
  GTP => Guanosine 3'-diphosphate 5'-triphosphate. ATP + GTP <=> AMP + Guanosine 3'-diphosphate 5'-triphosphate (R00429, EC 2.7.6.5). Catalysed by GTP diphosphokinase / guanosine-3',5'-bis(diphosphate) 3'-diphosphatase: K3166_01430.
  Guanosine 3'-diphosphate 5'-triphosphate <=> Guanosine 3',5'-bis(diphosphate). Guanosine 3'-diphosphate 5'-triphosphate + H2O <=> Guanosine 3',5'-bis(diphosphate) + Orthophosphate (R03409, EC 3.6.1.11, 3.6.1.40). Catalysed by exopolyphosphatase / guanosine-5'-triphosphate,3'-diphosphate pyrophosphatase: K3166_01070, K3166_04390.
  Guanosine 3',5'-bis(diphosphate) <=> GDP. Guanosine 3',5'-bis(diphosphate) + H2O <=> GDP + Diphosphate (R00336, EC 3.1.7.2). Catalysed by GTP diphosphokinase / guanosine-3',5'-bis(diphosphate) 3'-diphosphatase: K3166_01430.
  GTP => 3',5'-Cyclic GMP. GTP <=> 3',5'-Cyclic GMP + Diphosphate (R00434, EC 4.6.1.1). Catalysed by adenylate cyclase: K3166_10170.
  IDP <=> ITP. ATP + IDP <=> ADP + ITP (R00722, EC 2.7.4.6). Catalysed by nucleoside-diphosphate kinase: ndk.
  ITP => IMP. ITP + H2O <=> IMP + Diphosphate (R00720, EC 3.6.1.66). Catalysed by XTP/dITP diphosphohydrolase: rdgB; nucleoside triphosphate diphosphatase: mazG.
  ADP-ribose => D-Ribose 5-phosphate. ADP-ribose + H2O <=> AMP + D-Ribose 5-phosphate (R01054, EC 3.6.1.13, 3.6.1.-). Catalysed by ADP-ribose diphosphatase: K3166_08660.
  XTP => Xanthosine 5'-phosphate. XTP + H2O <=> Xanthosine 5'-phosphate + Diphosphate (R02720, EC 3.6.1.66). Catalysed by XTP/dITP diphosphohydrolase: rdgB.
  dIDP <=> dITP. ATP + dIDP <=> ADP + dITP (R03530, EC 2.7.4.6). Catalysed by nucleoside-diphosphate kinase: ndk.
  dITP => 2'-Deoxyinosine 5'-phosphate. dITP + H2O <=> 2'-Deoxyinosine 5'-phosphate + Diphosphate (R03531, EC 3.6.1.66). Catalysed by XTP/dITP diphosphohydrolase: rdgB.
  3'-AMP => Adenosine. 3'-AMP + H2O <=> Adenosine + Orthophosphate (R01562, EC 3.1.3.6). Catalysed by 5'/3'-nucleotidase: surE.
  Guanosine 3'-phosphate => Guanosine. Guanosine 3'-phosphate + H2O <=> Guanosine + Orthophosphate (R02148, EC 3.1.3.6). Catalysed by 5'/3'-nucleotidase: surE.
  Sulfate => Adenylyl sulfate. ATP + Sulfate <=> Diphosphate + Adenylyl sulfate (R00529, EC 2.7.7.4). Catalysed by bifunctional enzyme CysN/CysC: cysN (K3166_08915); sulfate adenylyltransferase subunit 2: cysD (K3166_08920).
  Adenylyl sulfate => 3'-Phosphoadenylyl sulfate. ATP + Adenylyl sulfate <=> ADP + 3'-Phosphoadenylyl sulfate (R00509, EC 2.7.1.25). Catalysed by bifunctional enzyme CysN/CysC: cysN.

Modules complete in this genome:
  De novo purine biosynthesis, PRPP + glutamine => IMP (M00048)
  Adenine ribonucleotide biosynthesis, IMP => ADP,ATP (M00049)
  Guanine ribonucleotide biosynthesis, IMP => GDP,GTP (M00050)
  Deoxyribonucleotide biosynthesis, ADP/GDP/CDP/UDP => dATP/dGTP/dCTP/dUTP (M00053)
  PRPP biosynthesis, ribose-5P => PRPP (M00005)
  Adenine ribonucleotide degradation, AMP => Urate (M00958)
